L-proline degradation into L-glutamate in Pseudomonas mosselii

Class: Amino-acid degradation. Proteins placed by automatic annotation (unreviewed entries).

Sub-pathway: L-glutamate from L-proline
Step 2 of 2: L-glutamate gamma-semialdehyde dehydrogenase (EC 1.2.1.88); proline dehydrogenase (EC 1.5.5.2). Genes: putA (FEM01_09560, A0A5R8Z7H1)
  L-glutamate 5-semialdehyde + NAD(+) + H2O = L-glutamate + NADH + 2 H(+) [RHEA:30235]
  L-proline + a quinone = (S)-1-pyrroline-5-carboxylate + a quinol + H(+) [RHEA:23784]
